Organism: Corynebacterium gallinarum. Proteins placed by automatic annotation (unreviewed entries).

Sub-pathway: isopentenyl diphosphate from 1-deoxy-D-xylulose 5-phosphate
Step 1 of 6: 1-deoxy-D-xylulose-5-phosphate reductoisomerase (EC 1.1.1.267). Genes: dxr (H9627_00430, A0A8I0LEN9)
  2-C-methyl-D-erythritol 4-phosphate + NADP(+) = 1-deoxy-D-xylulose 5-phosphate + NADPH + H(+) [RHEA:13717]
Step 2 of 6: 2-C-methyl-D-erythritol 4-phosphate cytidylyltransferase (EC 2.7.7.60). Genes: ispD (H9627_06960, A0A8I0HNP9)
  2-C-methyl-D-erythritol 4-phosphate + CTP + H(+) = 4-CDP-2-C-methyl-D-erythritol + diphosphate [RHEA:13429]
Step 3 of 6: 4-(cytidine 5'-diphospho)-2-C-methyl-D-erythritol kinase (EC 2.7.1.148). Genes: ispE (H9627_10380, A0A8I0HIN1)
  4-CDP-2-C-methyl-D-erythritol + ATP = 4-CDP-2-C-methyl-D-erythritol 2-phosphate + ADP + H(+) [RHEA:18437]
Step 4 of 6: 2-C-methyl-D-erythritol 2,4-cyclodiphosphate synthase (EC 4.6.1.12). Genes: ispF (H9627_06955, A0A8I0HHE6)
  4-CDP-2-C-methyl-D-erythritol 2-phosphate = 2-C-methyl-D-erythritol 2,4-cyclic diphosphate + CMP [RHEA:23864]
Step 5 of 6: (E)-4-hydroxy-3-methylbut-2-enyl-diphosphate synthase (flavodoxin) (EC 1.17.7.3). Genes: ispG (H9627_00420, A0A8I0LB28)
  (2E)-4-hydroxy-3-methylbut-2-enyl diphosphate + oxidized [flavodoxin] + H2O + 2 H(+) = 2-C-methyl-D-erythritol 2,4-cyclic diphosphate + reduced [flavodoxin] [RHEA:43604]
Step 6 of 6: 4-hydroxy-3-methylbut-2-enyl diphosphate reductase (EC 1.17.7.4). Genes: ispH (H9627_11045, A0A8I0HQZ6)
  isopentenyl diphosphate + 2 oxidized [2Fe-2S]-[ferredoxin] + H2O = (2E)-4-hydroxy-3-methylbut-2-enyl diphosphate + 2 reduced [2Fe-2S]-[ferredoxin] + 2 H(+) [RHEA:24488]
  dimethylallyl diphosphate + 2 oxidized [2Fe-2S]-[ferredoxin] + H2O = (2E)-4-hydroxy-3-methylbut-2-enyl diphosphate + 2 reduced [2Fe-2S]-[ferredoxin] + 2 H(+) [RHEA:24825]

Pathway: isopentenyl diphosphate biosynthesis via DXP pathway (isoprenoid biosynthesis) in Corynebacterium gallinarum.
